Glycerol degradation via glycerol kinase pathway in Nestor notabilis

Class: Polyol metabolism. Proteins placed by automatic annotation (unreviewed entries).

Other members. Genes: N333_12886 (A0A091S4U8)
